L-proline degradation into L-glutamate in Parageobacillus caldoxylosilyticus NBRC 107762

Class: Amino-acid degradation. Proteins placed by automatic annotation (unreviewed entries).

Sub-pathway: L-glutamate from L-proline
Step 1 of 2: proline dehydrogenase (EC 1.5.5.2). Genes: GCA01S_026_00390 (A0A023DEY5)
  L-proline + a quinone = (S)-1-pyrroline-5-carboxylate + a quinol + H(+) [RHEA:23784]
Step 2 of 2: L-glutamate gamma-semialdehyde dehydrogenase (EC 1.2.1.88). Genes: rocA (GCA01S_024_00570, A0A023DF63)
  L-glutamate 5-semialdehyde + NAD(+) + H2O = L-glutamate + NADH + 2 H(+) [RHEA:30235]
